XMP biosynthesis via de novo pathway in Alicyclobacillus acidocaldarius subsp. acidocaldarius DSM 446

Class: Purine metabolism. Proteins placed by automatic annotation (unreviewed entries).

Sub-pathway: XMP from IMP
Step 1 of 1: IMP dehydrogenase (EC 1.1.1.205). Genes: guaB (Aaci_0011, C8WPX2)
  IMP + NAD(+) + H2O = XMP + NADH + H(+) [RHEA:11708]
